Galactose metabolism in Leucobacter chromiiresistens

Class: Carbohydrate metabolism. Proteins placed by automatic annotation (unreviewed entries).

Member: UDP-glucose 4-epimerase (EC 5.1.3.2). Genes: NS354_09325 (A0A147ELU3)
  UDP-alpha-D-glucose = UDP-alpha-D-galactose [RHEA:22168]
